# Histidine metabolism - Corynebacterium testudinoris
KEGG pathway cted00340
Organism: Corynebacterium testudinoris (Prokaryotes > Bacteria > Actinomycetota > Corynebacterium)
Derived from the reference map by orthology, which does not show that the pathway is active here.
Class: Metabolism > Amino acid metabolism

## Histidine biosynthesis, PRPP => histidine (module M00026, complete in this genome)
Step 1: 5-Phospho-alpha-D-ribose 1-diphosphate <=> 1-(5-Phospho-D-ribosyl)-ATP. 1-(5-Phospho-D-ribosyl)-ATP + Diphosphate <=> ATP + 5-Phospho-alpha-D-ribose 1-diphosphate (R01071, EC 2.4.2.17). Catalysed by ATP phosphoribosyltransferase: hisG (CTEST_06670).
Step 2: 1-(5-Phospho-D-ribosyl)-ATP => Phosphoribosyl-AMP. 1-(5-Phospho-D-ribosyl)-ATP + H2O <=> Phosphoribosyl-AMP + Diphosphate (R04035, EC 3.6.1.31). Catalysed by phosphoribosyl-ATP pyrophosphohydrolase: CTEST_06675.
Step 3: Phosphoribosyl-AMP => 5-(5-Phospho-D-ribosylaminoformimino)-1-(5-phosphoribosyl)-imidazole-4-carboxamide. Phosphoribosyl-AMP + H2O <=> 5-(5-Phospho-D-ribosylaminoformimino)-1-(5-phosphoribosyl)-imidazole-4-carboxamide (R04037, EC 3.5.4.19). Catalysed by phosphoribosyl-AMP cyclohydrolase: hisI (CTEST_08670).
Step 4: 5-(5-Phospho-D-ribosylaminoformimino)-1-(5-phosphoribosyl)-imidazole-4-carboxamide <=> N-(5'-Phospho-D-1'-ribulosylformimino)-5-amino-1-(5''-phospho-D-ribosyl)-4-imidazolecarboxamide (R04640, EC 5.3.1.16). Catalysed by phosphoribosyl isomerase A: hisA (CTEST_08685).
Step 5: N-(5'-Phospho-D-1'-ribulosylformimino)-5-amino-1-(5''-phospho-D-ribosyl)-4-imidazolecarboxamide => D-erythro-1-(Imidazol-4-yl)glycerol 3-phosphate. N-(5'-Phospho-D-1'-ribulosylformimino)-5-amino-1-(5''-phospho-D-ribosyl)-4-imidazolecarboxamide + L-Glutamine <=> D-erythro-1-(Imidazol-4-yl)glycerol 3-phosphate + 1-(5'-Phosphoribosyl)-5-amino-4-imidazolecarboxamide + L-Glutamate (R04558, EC 4.3.2.10). Catalysed by imidazole glycerol-phosphate synthase subunit HisF: hisF (CTEST_08675); imidazole glycerol-phosphate synthase subunit HisH: hisH (CTEST_08690).
Step 6: D-erythro-1-(Imidazol-4-yl)glycerol 3-phosphate => 3-(Imidazol-4-yl)-2-oxopropyl phosphate. D-erythro-1-(Imidazol-4-yl)glycerol 3-phosphate <=> 3-(Imidazol-4-yl)-2-oxopropyl phosphate + H2O (R03457, EC 4.2.1.19). Catalysed by imidazoleglycerol-phosphate dehydratase: hisB (CTEST_08710).
Step 7: 3-(Imidazol-4-yl)-2-oxopropyl phosphate <=> L-Histidinol phosphate. L-Histidinol phosphate + 2-Oxoglutarate <=> 3-(Imidazol-4-yl)-2-oxopropyl phosphate + L-Glutamate (R03243, EC 2.6.1.9). Catalysed by histidinol-phosphate aminotransferase: pat (CTEST_00825), hisC (CTEST_08715).
Step 8: L-Histidinol phosphate => L-Histidinol. L-Histidinol phosphate + H2O <=> L-Histidinol + Orthophosphate (R03013, EC 3.1.3.15). Catalysed by histidinol-phosphatase: hisN (CTEST_03340).
Step 9: L-Histidinol => L-Histidinal. L-Histidinol + NAD+ <=> L-Histidinal + NADH + H+ (R03012, EC 1.1.1.23). Catalysed by histidinol dehydrogenase: hisD (CTEST_08720).
Step 10: L-Histidinal => L-Histidine. L-Histidinal + H2O + NAD+ <=> L-Histidine + NADH + H+ (R01163, EC 1.1.1.23). Catalysed by histidinol dehydrogenase: hisD.

## Histidine degradation, histidine => N-formiminoglutamate => glutamate (module M00045, complete in this genome)
Step 1: L-Histidine => Urocanate. L-Histidine <=> Urocanate + Ammonia (R01168, EC 4.3.1.3). Catalysed by histidine ammonia-lyase: hutH (CTEST_05080).
Step 2: Urocanate => 4-Imidazolone-5-propanoate. 4-Imidazolone-5-propanoate <=> Urocanate + H2O (R02914, EC 4.2.1.49). Catalysed by urocanate hydratase: hutU (CTEST_05065).
Step 3: 4-Imidazolone-5-propanoate => N-Formimino-L-glutamate. 4-Imidazolone-5-propanoate + H2O <=> N-Formimino-L-glutamate (R02288, EC 3.5.2.7). Catalysed by imidazolonepropionase: hutI (CTEST_05075).
Step 4: N-Formimino-L-glutamate => N-Formyl-L-glutamate. Reaction R02286. No gene is listed for this step.
Step 5: N-Formyl-L-glutamate => L-Glutamate. Reaction R00525. No gene is listed for this step.
- Alternative to steps 4-5: N-Formimino-L-glutamate => L-Glutamate. N-Formimino-L-glutamate + H2O <=> L-Glutamate + Formamide (R02285, EC 3.5.3.8). Catalysed by formiminoglutamase: hutG (CTEST_05055).

## Compounds on the reference map, across all species
L-Glutamate; 2-Oxoglutarate; L-Aspartate; 5-Phospho-alpha-D-ribose 1-diphosphate; L-Histidine; Carnosine; Histamine; N-Formimino-L-glutamate; Urocanate; L-Histidinol; N-Formyl-L-aspartate; N-Formyl-L-glutamate; L-Histidinol phosphate; N(pi)-Methyl-L-histidine; beta-Alanyl-N(pi)-methyl-L-histidine; 3-(Imidazol-4-yl)-2-oxopropyl phosphate; L-Histidinal; 1-(5-Phospho-D-ribosyl)-ATP; Phosphoribosyl-AMP; Imidazole-4-acetate; Imidazol-5-yl-pyruvate; N-Formimino-L-aspartate; 4-Imidazolone-5-propanoate; 1-(5-Phosphoribosyl)imidazole-4-acetate; D-erythro-1-(Imidazol-4-yl)glycerol 3-phosphate; 1-(5'-Phosphoribosyl)-5-amino-4-imidazolecarboxamide; 5-(5-Phospho-D-ribosylaminoformimino)-1-(5-phosphoribosyl)-imidazole-4-carboxamide; N-(5'-Phospho-D-1'-ribulosylformimino)-5-amino-1-(5''-phospho-D-ribosyl)-4-imidazolecarboxamide; N-Methylhistamine; Imidazole-4-acetaldehyde; (1-Ribosylimidazole)-4-acetate; 4-Imidazolone-5-acetate; 4-(beta-Acetylaminoethyl)imidazole; Hydantoin-5-propionate; Imidazole lactate; Ergothioneine; Thiourocanic acid; 4-Oxoglutaramate; Hercynine; Methylimidazole acetaldehyde; Methylimidazoleacetic acid; N-Carbamyl-L-glutamate; Isoglutamine; Formylisoglutamine; Dihydrourocanate; S-(Hercyn-2-yl)-L-cysteine S-oxide; gamma-L-Glutamyl-S-(hercyn-2-yl)-L-cysteine S-oxide

## Modules complete in this genome
- Histidine biosynthesis, PRPP => histidine (M00026)
- Histidine degradation, histidine => N-formiminoglutamate => glutamate (M00045)

## Related pathways
- Pentose phosphate pathway; Purine metabolism; Alanine, aspartate and glutamate metabolism
